1-deoxy-D-xylulose 5-phosphate biosynthesis in Mucilaginibacter limnophilus

Class: Metabolic intermediate biosynthesis. Proteins placed by automatic annotation (unreviewed entries).

Sub-pathway: 1-deoxy-D-xylulose 5-phosphate from D-glyceraldehyde 3-phosphate and pyruvate
Step 1 of 1: 1-deoxy-D-xylulose-5-phosphate synthase (EC 2.2.1.7). Genes: dxs (EOD41_07995, A0A3S2V9P2)
  D-glyceraldehyde 3-phosphate + pyruvate + H(+) = 1-deoxy-D-xylulose 5-phosphate + CO2 [RHEA:12605]
